Organism: Acromyrmex insinuator. Proteins placed by automatic annotation (unreviewed entries).

Sub-pathway: selenocysteinyl-tRNA(Sec) from L-seryl-tRNA(Sec) (archaeal/eukaryal route)
Step 2 of 2: O-phospho-L-seryl-tRNA(Sec):L-selenocysteinyl-tRNA synthase (EC 2.9.1.2). Genes: Sepsecs (G6Z75_0008963, A0A836JEE8)
  O-phospho-L-seryl-tRNA(Sec) + selenophosphate + H2O = L-selenocysteinyl-tRNA(Sec) + 2 phosphate [RHEA:25041]

Pathway: selenocysteinyl-tRNA(Sec) biosynthesis (aminoacyl-trna biosynthesis) in Acromyrmex insinuator.
